D-glucarate degradation in Massilia forsythiae

Class: Carbohydrate acid metabolism. Proteins placed by automatic annotation (unreviewed entries).

Sub-pathway: 2,5-dioxopentanoate from D-glucarate
Step 1 of 2: glucarate dehydratase (EC 4.2.1.40). Genes: gudD (HH212_18690, A0A7Z2VYX4)
  D-glucarate = 5-dehydro-4-deoxy-D-glucarate + H2O [RHEA:14573]
Step 2 of 2: 5-dehydro-4-deoxyglucarate dehydratase (EC 4.2.1.41). Genes: kdgD (HH212_19420, A0A7Z2VZA8)
  5-dehydro-4-deoxy-D-glucarate + H(+) = 2,5-dioxopentanoate + CO2 + H2O [RHEA:24608]
